Valine, leucine, and isoleucine metabolism in Moraxella canis CCUG 8415A 8415T1
Subsystem of AGORA2 Moraxella canis CCUG 8415A 8415T1, a genome-scale metabolic model of Moraxella canis CCUG 8415A 8415T1, version 2.01. It holds 30 reactions and 23 genes.
Reactions are grouped by the subsystem they have in other AGORA2 strains.

1. (R)-2,3-Dihydroxy-3-methylpentanoate:NADP+ oxidoreductase, EC 1.1.1.86
   (R)-2,3-Dihydroxy-3-methylpentanoate + Nicotinamide adenine dinucleotide phosphate ⇌ (R)-3-Hydroxy-3-methyl-2-oxopentanoate + proton + Nicotinamide adenine dinucleotide phosphate - reduced  (cytoplasm)
   Genes: B0180_RS08770
   MetaNetX MNXR83171

2. (S)-2-Aceto-2-hydroxybutanoate isomerase, EC 1.1.1.86, 5.4.99.3
   (S)-2-Aceto-2-hydroxybutanoate ⇌ (R)-3-Hydroxy-3-methyl-2-oxopentanoate  (cytoplasm)
   Genes: B0180_RS08770
   MetaNetX MNXR76597

3. 3-hydroxyisobutyryl-CoA hydrolase, EC 3.1.2.4
   (S)-3-Hydroxyisobutyryl-CoA + Water → 3-hydroxy-2-methylpropanoate + Coenzyme A + proton  (cytoplasm)
   Genes: B0180_RS09015
   MetaNetX MNXR32754

4. 3 hydroxyisobutyrate dehydrogenase, EC 1.1.1.31
   3-hydroxy-2-methylpropanoate + Nicotinamide adenine dinucleotide → 2-methyl-3-oxopropanoate + proton + Nicotinamide adenine dinucleotide - reduced  (cytoplasm)
   Genes: B0180_RS04680
   MetaNetX MNXR2960

5. acyl-CoA dehydrogenase (Isobutiryl-CoA), EC 1.3.8.1
   2 isobutyryl-CoA(4-) + O2 → 2 2-Methylprop-2-enoyl-CoA + 2 Water  (cytoplasm)
   Genes: B0180_RS04945
   MetaNetX MNXR428

6. dihydroxy-acid dehydratase (2,3-dihydroxy-3-methylbutanoate), EC 4.2.1.9
   (R)-2,3-Dihydroxy-3-methylbutanoate → 3-methyl-2-oxobutanoate + Water  (cytoplasm)
   Genes: B0180_RS01040
   MetaNetX MNXR68691

7. 3-methyl-2-oxobutanoate synthase, EC 2.3.3.13, 4.1.3.12
   3-Carboxy-3-hydroxy-4-methylpentanoate + Coenzyme A + proton ⇌ 3-methyl-2-oxobutanoate + Acetyl-CoA + Water  (cytoplasm)
   Genes: B0180_RS03620
   MetaNetX MNXR3135

8. Valine Transaminase, EC 2.6.1.42, 2.6.1.6
   2-Oxoglutarate + L-valine ⇌ 3-methyl-2-oxobutanoate + L-glutamate  (cytoplasm)
   Genes: B0180_RS03925
   KEGG R01214; MetaNetX MNXR96230

9. Valine-pyruvate aminotransferase, reversible, EC 2.6.1.66
   Pyruvate + L-valine ⇌ 3-methyl-2-oxobutanoate + L-alanine  (cytoplasm)
   Genes: B0180_RS06085
   MetaNetX MNXR5342

10. Isoleucine Transaminase, EC 2.6.1.42
   2-Oxoglutarate + L-isoleucine ⇌ 3-methyl-2-oxopentanoate + L-glutamate  (cytoplasm)
   Genes: B0180_RS03925
   Rhea 24804; KEGG R02199; MetaNetX MNXR96228

11. 2-oxoisovalerate dehydrogenase (acylating; 3-methyl-2-oxopentanoate), EC 1.2.1.25
   3-methyl-2-oxopentanoate + Coenzyme A + Nicotinamide adenine dinucleotide → 2-methylbutanoyl-CoA(4-) + Carbon dioxide + Nicotinamide adenine dinucleotide - reduced  (cytoplasm)
   MetaNetX MNXR79602

12. (S)-2-methylbutanoyl-CoA:oxygen 2,3-oxidoreductase, EC 1.3.8.1
   2 2-methylbutanoyl-CoA(4-) + O2 → 2 2-methylcrotonoyl-CoA(4-) + 2 Water  (cytoplasm)
   Genes: B0180_RS04945
   MetaNetX MNXR79601

13. Leucine Transaminase, EC 2.6.1.42, 2.6.1.6, 2.6.1.67
   2-Oxoglutarate + L-leucine ⇌ 4-methyl-2-oxopentanoate + L-glutamate  (cytoplasm)
   Genes: B0180_RS03925
   Rhea 18324; KEGG R01090; MetaNetX MNXR96229

14. 2-oxoisovalerate dehydrogenase (acylating; 4-methyl-2-oxopentaoate), EC 1.2.1.25
   4-methyl-2-oxopentanoate + Coenzyme A + Nicotinamide adenine dinucleotide ⇌ Carbon dioxide + Isovaleryl-CoA + Nicotinamide adenine dinucleotide - reduced  (cytoplasm)
   MetaNetX MNXR3955

15. 3-Methylbutanoyl-CoA:(acceptor) 2,3-oxidoreductase, EC 1.3.8.4
   Flavin adenine dinucleotide oxidized + Isovaleryl-CoA ⇌ 3-methylbut-2-enoyl-CoA(4-) + Flavin adenine dinucleotide reduced  (cytoplasm)
   Genes: B0180_RS00840
   MetaNetX MNXR81484

16. Methylcrotonyl-CoA carboxylase, EC 6.4.1.4
   3-methylbut-2-enoyl-CoA(4-) + ATP + Bicarbonate ⇌ trans-3-methylglutaconyl-CoA(5-) + ADP + proton + hydrogenphosphate  (cytoplasm)
   Genes: B0180_RS00855 or (B0180_RS00845 and unknown gene)
   MetaNetX MNXR3438

17. (S)-3-Hydroxy-3-methylglutaryl-CoA hydro-lyase, EC 4.2.1.18
   Hydroxymethylglutaryl-CoA ⇌ trans-3-methylglutaconyl-CoA(5-) + Water  (cytoplasm)
   Genes: B0180_RS00850
   MetaNetX MNXR3519

18. Dihydroxy-acid dehydratase (2,3-dihydroxy-3-methylpentanoate), EC 4.2.1.9
   (R)-2,3-Dihydroxy-3-methylpentanoate → 3-methyl-2-oxopentanoate + Water  (cytoplasm)
   Genes: B0180_RS01040
   MetaNetX MNXR79704

19. 3-isopropylmalate dehydrogenase (EC 1.1.1.85)
   3-Carboxy-2-hydroxy-4-methylpentanoate + Nicotinamide adenine dinucleotide ⇌ 3-Carboxy-4-methyl-2-oxopentanoate + proton + Nicotinamide adenine dinucleotide - reduced  (cytoplasm)
   Genes: B0180_RS07395
   MetaNetX MNXR3132

20. 3-isopropylmalate dehydratase, EC 4.2.1.33
   3-Carboxy-2-hydroxy-4-methylpentanoate ⇌ 2-Isopropylmaleate + Water  (cytoplasm)
   Genes: B0180_RS07405 or B0180_RS07410 or (B0180_RS07405 and B0180_RS07410)
   MetaNetX MNXR3134

21. 2-isopropylmalate hydratase, EC 4.2.1.33
   2-Isopropylmaleate + Water ⇌ 3-Carboxy-3-hydroxy-4-methylpentanoate  (cytoplasm)
   Genes: B0180_RS07405 or B0180_RS07410 or (B0180_RS07405 and B0180_RS07410)
   MetaNetX MNXR3133

22. ketol-acid reductoisomerase (2,3-dihydroxy-3-methylbutanoate), EC 1.1.1.86
   (R)-2,3-Dihydroxy-3-methylbutanoate + Nicotinamide adenine dinucleotide phosphate ⇌ (S)-2-Acetolactate + proton + Nicotinamide adenine dinucleotide phosphate - reduced  (cytoplasm)
   Genes: B0180_RS08770
   MetaNetX MNXR69294

23. 2-Acetolactate pyruvate-lyase (carboxylating), EC 2.2.1.6
   (S)-2-Acetolactate + Thiamine diphosphate ⇌ Hydroxy ethyl Thiamin diphosphate + Pyruvate  (cytoplasm)
   Genes: B0180_RS08760 and B0180_RS08755
   MetaNetX MNXR70454

24. (S)-2-Aceto-2-hydroxybutanoate pyruvate-lyase (carboxylating), EC 2.2.1.6
   2-Oxobutanoate + Hydroxy ethyl Thiamin diphosphate ⇌ (S)-2-Aceto-2-hydroxybutanoate + Thiamine diphosphate  (cytoplasm)
   Genes: B0180_RS08755 and B0180_RS08760
   MetaNetX MNXR79679

25. pyruvatethiamin diphosphate acetaldehydetransferase, EC 2.2.1.6
   proton + Pyruvate + Thiamine diphosphate → Carbon dioxide + Hydroxy ethyl Thiamin diphosphate  (cytoplasm)
   Genes: (B0180_RS08755 and B0180_RS08760) or B0180_RS06850
   MetaNetX MNXR73600

26. Lipoamide synthase, EC 1.2.4.1
   S-Acetyldihydrolipoamide + Thiamine diphosphate → Hydroxy ethyl Thiamin diphosphate + lipoamide  (cytoplasm)
   Genes: B0180_RS06850
   MetaNetX MNXR79609

27. (S)-2-Acetolactate isomerase, EC 5.4.99.3, 1.1.1.86
   (S)-2-Acetolactate ⇌ 2-Oxo-3-hydroxyisovalerate  (cytoplasm)
   Genes: B0180_RS08770
   MetaNetX MNXR74397

28. ketol-acid reductoisomerase (2,3-dihydroxy-3-methylbutanoate), EC 1.1.1.86
   (R)-2,3-Dihydroxy-3-methylbutanoate + Nicotinamide adenine dinucleotide phosphate ⇌ 2-Oxo-3-hydroxyisovalerate + proton + Nicotinamide adenine dinucleotide phosphate - reduced  (cytoplasm)
   Genes: B0180_RS08770
   MetaNetX MNXR74267

29. 2-Methylacetyl-CoA thiolase, EC 2.3.1.16
   2-methylacetoacetyl-CoA(4-) + Coenzyme A → Acetyl-CoA + Propanoyl-CoA  (cytoplasm)
   Genes: B0180_RS01075 or B0180_RS07810 or B0180_RS04675
   MetaNetX MNXR342

30. 3-oxoacid CoA-transferase (Succinyl-CoA: acetoacetate), EC 2.8.3.5
   Acetoacetate + Succinyl-CoA ⇌ Acetoacetyl-CoA + Succinate  (cytoplasm)
   Genes: B0180_RS07815 or B0180_RS07820
   MetaNetX MNXR3946

Genes: B0180_RS08770, B0180_RS09015, B0180_RS03620, B0180_RS08755, B0180_RS08760, B0180_RS06850, B0180_RS04945, B0180_RS00840, B0180_RS01040, B0180_RS04680, B0180_RS03925, B0180_RS07395, B0180_RS07405, B0180_RS07410, B0180_RS01075, B0180_RS07810, B0180_RS04675, B0180_RS00855, B0180_RS00845, B0180_RS00850, B0180_RS07815, B0180_RS07820, B0180_RS06085